A KEGG organism pathway
Organism: Nasibacterium caprae ZY210820
Projected from a reference pathway through KEGG orthologs, so not all of it need apply to this organism.
Only part of this genome's gene assignments is listed here.

[Reactions]
GTP => 2,5-Diamino-6-(5-phospho-D-ribosylamino)pyrimidin-4(3H)-one. GTP + 4 H2O <=> Formate + 2,5-Diamino-6-(5-phospho-D-ribosylamino)pyrimidin-4(3H)-one + 2 Orthophosphate (R00425, EC 3.5.4.25). Catalysed by 3,4-dihydroxy 2-butanone 4-phosphate synthase / GTP cyclohydrolase II: ribB (LU301_01005).
7-Carboxy-7-carbaguanine => 7-Cyano-7-carbaguanine. 2 ATP + Ammonia + 7-Carboxy-7-carbaguanine <=> 2 AMP + 2 Diphosphate + 7-Cyano-7-carbaguanine (R09978, EC 6.3.4.20). Catalysed by 7-cyano-7-deazaguanine synthase: queC (LU301_08535).

This pathway is Folate biosynthesis - Nasibacterium caprae ZY210820.
KEGG pathway ncap00790
Class: Metabolism > Metabolism of cofactors and vitamins

[Modules complete in this genome]
PreQ1 biosynthesis, GTP => 7-Aminomethyl-7-deazaguanine (M00988)
